Fatty acid biosynthesis in Cupriavidus phytorum

Class: Lipid metabolism. Proteins placed by automatic annotation (unreviewed entries).

Member: enoyl-[acyl-carrier-protein] reductase (NADH) (EC 1.3.1.9). Genes: C7416_102248 (A0A2W7PA26), C7416_101437 (A0A2W7PD64)
  a 2,3-saturated acyl-[ACP] + NAD(+) = a (2E)-enoyl-[ACP] + NADH + H(+) [RHEA:10240]
Member: beta-ketoacyl-[acyl-carrier-protein] synthase III (EC 2.3.1.180). Genes: fabH (C7416_10270, A0A2W7PZQ5)
  malonyl-[ACP] + acetyl-CoA + H(+) = 3-oxobutanoyl-[ACP] + CO2 + CoA [RHEA:12080]
Member: 3-oxoacyl-[acyl-carrier-protein] reductase (EC 1.1.1.100). Genes: C7416_10272 (A0A2W7PI94)
  a (3R)-hydroxyacyl-[ACP] + NADP(+) = a 3-oxoacyl-[ACP] + NADPH + H(+) [RHEA:17397]
Member: beta-ketoacyl-[acyl-carrier-protein] synthase I (EC 2.3.1.41); beta-ketoacyl-[acyl-carrier-protein] synthase II (EC 2.3.1.179). Genes: C7416_10274 (A0A2W7PTD5)
  a fatty acyl-[ACP] + malonyl-[ACP] + H(+) = a 3-oxoacyl-[ACP] + holo-[ACP] + CO2 [RHEA:22836]
  (9Z)-hexadecenoyl-[ACP] + malonyl-[ACP] + H(+) = 3-oxo-(11Z)-octadecenoyl-[ACP] + holo-[ACP] + CO2 [RHEA:55040]
Other members. Genes: C7416_104124 (A0A2W7NZ74), acpP (C7416_10273, A0A2W7P748)
